# Pentose phosphate pathway - Sulfitobacter dubius
KEGG pathway sdub00030
Organism: Sulfitobacter dubius (Prokaryotes > Bacteria > Alphaproteobacteria > Sulfitobacter)
Genes are placed on KEGG's reference pathway by orthology. The organism may not use every step.
Only part of this genome's gene assignments is listed here.
Class: Metabolism > Carbohydrate metabolism

[Pentose phosphate pathway (Pentose phosphate cycle) (module M00004, complete in this genome)]
1) beta-D-Glucose 6-phosphate => D-Glucono-1,5-lactone 6-phosphate. beta-D-Glucose 6-phosphate + NADP+ <=> D-Glucono-1,5-lactone 6-phosphate + NADPH + H+ (R02736, EC 1.1.1.363, 1.1.1.49). Catalysed by glucose-6-phosphate 1-dehydrogenase: zwf (R1T39_03715), zwf (R1T39_13370). Alternatively: beta-D-Glucose 6-phosphate + NAD+ <=> D-Glucono-1,5-lactone 6-phosphate + NADH + H+ (R10907, EC 1.1.1.363). Catalysed by glucose-6-phosphate 1-dehydrogenase: zwf.
2) D-Glucono-1,5-lactone 6-phosphate => 6-Phospho-D-gluconate. D-Glucono-1,5-lactone 6-phosphate + H2O <=> 6-Phospho-D-gluconate (R02035, EC 3.1.1.31). Catalysed by 6-phosphogluconolactonase: pgl (R1T39_03710).
3) 6-Phospho-D-gluconate => D-Ribulose 5-phosphate. 6-Phospho-D-gluconate + NADP+ <=> D-Ribulose 5-phosphate + CO2 + NADPH + H+ (R01528, EC 1.1.1.44). Catalysed by 6-phosphogluconate dehydrogenase: gndA (R1T39_15665). Alternatively: 6-Phospho-D-gluconate + NAD+ <=> D-Ribulose 5-phosphate + CO2 + NADH + H+ (R10221, EC 1.1.1.343). Catalysed by 6-phosphogluconate dehydrogenase: gndA.
4) D-Ribulose 5-phosphate <=> D-Xylulose 5-phosphate (R01529, EC 5.1.3.1). Catalysed by ribulose-phosphate 3-epimerase: rpe (R1T39_13575).
5) From the product of step 3: D-Ribulose 5-phosphate <=> D-Ribose 5-phosphate. D-Ribose 5-phosphate <=> D-Ribulose 5-phosphate (R01056, EC 5.3.1.6). Catalysed by ribose 5-phosphate isomerase A: rpiA (R1T39_06055); ribose 5-phosphate isomerase B: rpiB (R1T39_01995).
6) D-Ribose 5-phosphate + D-Xylulose 5-phosphate <=> Sedoheptulose 7-phosphate + D-Glyceraldehyde 3-phosphate. Sedoheptulose 7-phosphate + D-Glyceraldehyde 3-phosphate <=> D-Ribose 5-phosphate + D-Xylulose 5-phosphate (R01641, EC 2.2.1.1). Catalysed by transketolase: R1T39_04395, R1T39_04400.
7) Sedoheptulose 7-phosphate + D-Glyceraldehyde 3-phosphate <=> D-Erythrose 4-phosphate + D-Fructose 6-phosphate (R08575, EC 2.2.1.2). Catalysed by transaldolase: fsa (R1T39_07400).
8) D-Erythrose 4-phosphate + D-Xylulose 5-phosphate <=> D-Fructose 6-phosphate + D-Glyceraldehyde 3-phosphate. D-Fructose 6-phosphate + D-Glyceraldehyde 3-phosphate <=> D-Erythrose 4-phosphate + D-Xylulose 5-phosphate (R01067, EC 2.2.1.1). Catalysed by transketolase: R1T39_04395, R1T39_04400.
9) D-Fructose 6-phosphate <=> alpha-D-Glucose 6-phosphate. alpha-D-Glucose 6-phosphate <=> D-Fructose 6-phosphate (R13199, EC 5.3.1.9). Catalysed by glucose-6-phosphate isomerase: pgi (R1T39_03705).
10) alpha-D-Glucose 6-phosphate <=> beta-D-Glucose 6-phosphate (R02739, EC 5.3.1.9). Catalysed by glucose-6-phosphate isomerase: pgi.

[Entner-Doudoroff pathway, glucose-6P => glyceraldehyde-3P + pyruvate (module M00008, complete in this genome)]
1) beta-D-Glucose 6-phosphate => D-Glucono-1,5-lactone 6-phosphate. Reaction R02736 (zwf), as in step 1 of module M00004.
2) D-Glucono-1,5-lactone 6-phosphate => 6-Phospho-D-gluconate. Reaction R02035 (pgl), as in step 2 of module M00004.
3) 6-Phospho-D-gluconate => 2-Dehydro-3-deoxy-6-phospho-D-gluconate. 6-Phospho-D-gluconate <=> 2-Dehydro-3-deoxy-6-phospho-D-gluconate + H2O (R02036, EC 4.2.1.12). Catalysed by phosphogluconate dehydratase: edd (R1T39_13375).
4) 2-Dehydro-3-deoxy-6-phospho-D-gluconate <=> D-Glyceraldehyde 3-phosphate + Pyruvate (R05605, EC 4.1.2.14). Catalysed by 2-dehydro-3-deoxyphosphogluconate aldolase / (4S)-4-hydroxy-2-oxoglutarate aldolase: eda (R1T39_13380).

[Further reactions]
  D-Fructose 1,6-bisphosphate <=> D-Glyceraldehyde 3-phosphate. D-Fructose 1,6-bisphosphate <=> Glycerone phosphate + D-Glyceraldehyde 3-phosphate (R01068, EC 4.1.2.13). Catalysed by fructose-bisphosphate aldolase, class I: R1T39_02900.
  D-Fructose 1,6-bisphosphate => D-Fructose 6-phosphate. D-Fructose 1,6-bisphosphate + H2O <=> D-Fructose 6-phosphate + Orthophosphate (R00762, EC 3.1.3.11). Catalysed by fructose-1,6-bisphosphatase II / sedoheptulose-1,7-bisphosphatase: glpX (R1T39_06085).
  alpha-D-Glucose 6-phosphate <=> beta-D-Fructose 6-phosphate (R02740, EC 5.3.1.9). Catalysed by glucose-6-phosphate isomerase: pgi.
  D-Glucono-1,5-lactone => D-Gluconic acid. D-Glucono-1,5-lactone + H2O <=> D-Gluconic acid (R01519, EC 3.1.1.17). Catalysed by gluconolactonase: R1T39_16535.
  2-Deoxy-D-ribose 5-phosphate <=> D-Glyceraldehyde 3-phosphate. 2-Deoxy-D-ribose 5-phosphate <=> D-Glyceraldehyde 3-phosphate + Acetaldehyde (R01066, EC 4.1.2.4). Catalysed by deoxyribose-phosphate aldolase: deoC (R1T39_12465).
  D-Ribose 1,5-bisphosphate => 5-Phospho-alpha-D-ribose 1-diphosphate. D-Ribose 1,5-bisphosphate + ATP <=> 5-Phospho-alpha-D-ribose 1-diphosphate + ADP (R06836, EC 2.7.4.23). Catalysed by ribose 1,5-bisphosphokinase: phnN (R1T39_15255).

[Modules complete in this genome]
  Pentose phosphate pathway (Pentose phosphate cycle) (M00004)
  Pentose phosphate pathway, oxidative phase, glucose-6P => ribulose-5P (M00006)
  Pentose phosphate pathway, non-oxidative phase, fructose-6P => ribose-5P (M00007)
  Entner-Doudoroff pathway, glucose-6P => glyceraldehyde-3P + pyruvate (M00008)
